Organism: Lactuca sativa
Source: MapMan bin assignment (PLAZA 5.0)

Scaffold component (1):
Lsat_1_v5_gn_7_28440

Core adapter component (1):
Lsat_1_v5_gn_7_31981

COP10-DET1 module (2):
Lsat_1_v5_gn_5_82200, Lsat_1_v5_gn_6_51960

Substrate adaptor activities (15):
Lsat_1_v5_gn_5_180141, Lsat_1_v5_gn_4_70001, Lsat_1_v5_gn_5_55560, Lsat_1_v5_gn_5_123420, Lsat_1_v5_gn_6_85840, Lsat_1_v5_gn_6_24080, Lsat_1_v5_gn_1_2220, Lsat_1_v5_gn_5_127880, Lsat_1_v5_gn_7_14480, Lsat_1_v5_gn_4_62980, Lsat_1_v5_gn_3_10081, Lsat_1_v5_gn_7_104161, Lsat_1_v5_gn_9_98081, Lsat_1_v5_gn_3_139181, Lsat_1_v5_gn_3_47500

MapMan bin: Protein homeostasis > ubiquitin-proteasome system > ubiquitin-fold protein conjugation > Cullin-based ubiquitylation complexes > CUL4-DDB1 E3 ubiquitin ligase complexes
Identifier: 19.2.2.8.3
Parent bin: Protein homeostasis > ubiquitin-proteasome system > ubiquitin-fold protein conjugation > Cullin-based ubiquitylation complexes
Child terms with annotated genes: Protein homeostasis > ubiquitin-proteasome system > ubiquitin-fold protein conjugation > Cullin-based ubiquitylation complexes > CUL4-DDB1 E3 ubiquitin ligase complexes > scaffold component CUL4 (1); Protein homeostasis > ubiquitin-proteasome system > ubiquitin-fold protein conjugation > Cullin-based ubiquitylation complexes > CUL4-DDB1 E3 ubiquitin ligase complexes > core adapter component DDB1 (1); Protein homeostasis > ubiquitin-proteasome system > ubiquitin-fold protein conjugation > Cullin-based ubiquitylation complexes > CUL4-DDB1 E3 ubiquitin ligase complexes > COP10-DET1 module (2); Protein homeostasis > ubiquitin-proteasome system > ubiquitin-fold protein conjugation > Cullin-based ubiquitylation complexes > CUL4-DDB1 E3 ubiquitin ligase complexes > substrate adaptor activities (15)
